# Cell cycle organisation > cell cycle control > cyclin-dependent regulation > cyclin-dependent protein kinase inhibitor activities > inhibitor (KRP/ICK)

Organism: Oropetium thomaeum
Source: MapMan bin assignment (PLAZA 5.0)

Genes assigned to this bin (5):
Ot_Chr1_g04302, Ot_Chr2_g05668, Ot_Chr2_g17150, Ot_Chr4_g00006, Ot_Chr4_gn35299

Identifier: 13.1.1.3.1
Parent bin: Cell cycle organisation > cell cycle control > cyclin-dependent regulation > cyclin-dependent protein kinase inhibitor activities
